Organism: Phytophthora kernoviae. Proteins placed by automatic annotation (unreviewed entries).

Sub-pathway: CO(2) and NH(3) from urea (urease route)
Step 1 of 1: urease (EC 3.5.1.5). Genes: BBO99_00000685 (A0A3R7JA64)
  urea + 2 H2O + H(+) = hydrogencarbonate + 2 NH4(+) [RHEA:20557]

Pathway: urea degradation (nitrogen metabolism) in Phytophthora kernoviae.
